Organism: Cyanidioschyzon merolae
Source: MapMan bin assignment (Mercator4 X4, Ensembl Plants 39)

Metal cation transporter (2):
CYME_CMG102C, CYME_CMS155C

Metal cation transporter (1):
CYME_CMP282C

Metal cation transporter (1):
CYME_CMQ444C

MapMan bin: Solute transport > carrier-mediated transport > ZIP family
Identifier: 24.2.11
Parent bin: Solute transport > carrier-mediated transport
Child terms with annotated genes: Solute transport > carrier-mediated transport > ZIP family > metal cation transporter (ZIP-type) (2); Solute transport > carrier-mediated transport > ZIP family > metal cation transporter (IAR-type) (1); Solute transport > carrier-mediated transport > ZIP family > metal cation transporter (ZTP-type) (1)
